Organism: Schizosaccharomyces pombe

Inferred computationally, by protein orthology, from the curated human pathway; names of forms and residue numbers follow that pathway's proteins.

Steps (the source gives no order):

Reaction 1: SLC30A10 transports Mn2+ from cytosol to extracellular region
Equation: Mn2+ [cytosol] + Ca2+ [extracellular region] → Mn2+ [extracellular region] + Ca2+ [cytosol]
Catalyst: zhf1(1-485) [plasma membrane], manganese ion transmembrane transporter activity
Evidence (PubMed): 22341971, 30755481, 25319704, 22341972

Reaction 2: SLC31A1 transports Cu1+ from extracellular region to cytosol
Equation: Cu1+ [extracellular region] → Cu1+ [cytosol]
Catalyst: ctr6 [plasma membrane], copper ion transmembrane transporter activity
Where:
  Cu1+ = copper(1+)
Evidence (PubMed): 40414313, 17211682, 9207117, 11734551

Genes (sub-pathways included) (6): SPAC15A10.06, SPAC3A12.06c, cis4, ctr6, zhf1, zip3

Pathway: Metal ion SLC transporters
Reactome R-SPO-425410; GO: metal ion transport (GO:0030001)

Parent pathway: SLC-mediated transmembrane transport
Child pathways:
- Sodium/Proton exchangers
- Sodium/Calcium exchangers
- Zinc transporters

Evidence (PubMed): 16675045, 12845533, 17439925, 16825786, 12836025, 16720382, 12748861, 17374385, 19164095, 17215883, 16908340, 12734757, 14530973, 12827356, 18690016, 15157936